MapMan bin: Phytohormone action > signalling peptides > CRP (cysteine-rich-peptide) category > EPF/EPFL-peptide activity > ERF-peptide receptor (ER)
Species: Oryza alta
Database: MapMan bin assignment (PLAZA 5.0)
Identifier: 11.10.2.3.2
Parent bin: Phytohormone action > signalling peptides > CRP (cysteine-rich-peptide) category > EPF/EPFL-peptide activity

Genes assigned to this bin (6):
- GWHGAZTO086257
- GWHGAZTO085651
- GWHGAZTO037415
- GWHGAZTO021068
- GWHGAZTO072698
- GWHGAZTO036745
